NAD biosynthesis in Candidatus Bipolaricaulis sibiricus

Genome GCA_004102645.1 (Other_Bacteria); 5 of 9 orthologous groups present.

- NadB, Aspartate oxidase (COG0029; EC 1.4.3.16): BIP78_0145 (QAA75913.1, 551 aa)
- PncB, Nicotinate phosphoribosyltransferase (COG1488; EC 6.3.4.21): BIP78_1453 (QAA77219.1, 434 aa)
- NadD, Nicotinate mononucleotide adenylyltransferase (COG1057; EC 2.7.7.18): BIP78_0804 (QAA76570.1, 203 aa)
- NadE, NAD+ synthase (COG0171; EC 6.3.1.5): BIP78_1554 (QAA77320.1, 545 aa)
- PncC, Nicotinamide mononucleotide deamidase (COG1546; EC 3.5.1.42): BIP78_1250 (QAA77016.1, 156 aa)
Not found in this genome: NadA (COG0379), NadC (COG0157), NadR (COG1056), NadR3 (COG3172)
